Myo-inositol degradation into D-glucuronate in Chiloscyllium punctatum

Class: Polyol metabolism. Proteins placed by automatic annotation (unreviewed entries).

Sub-pathway: D-glucuronate from myo-inositol
Step 1 of 1: inositol oxygenase (EC 1.13.99.1). Genes: chiPu_0018331 (A0A401RMN5)
  myo-inositol + O2 = D-glucuronate + H2O + H(+) [RHEA:23696]
